MapMan bin: Protein modification > phosphorylation > TKL protein kinase superfamily > receptor-like protein kinase (RLCK-VI)
Species: Lupinus albus
Database: MapMan bin assignment (PLAZA 5.0)
Identifier: 18.4.1.36
Parent bin: Protein modification > phosphorylation > TKL protein kinase superfamily

Genes assigned to this bin (24):
Lalb_Chr01g0001891, Lalb_Chr02g0142961, Lalb_Chr02g0148451, Lalb_Chr05g0216421, Lalb_Chr05g0228541, Lalb_Chr07g0177501, Lalb_Chr07g0180211, Lalb_Chr07g0180541, Lalb_Chr08g0238201, Lalb_Chr11g0066201, Lalb_Chr12g0203041, Lalb_Chr13g0300151, Lalb_Chr15g0083981, Lalb_Chr15g0084841, Lalb_Chr15g0087131, Lalb_Chr16g0381601, Lalb_Chr17g0343581, Lalb_Chr18g0055861, Lalb_Chr19g0139091, Lalb_Chr20g0118251, Lalb_Chr21g0306651, Lalb_Chr21g0310801, Lalb_Chr23g0271191, Lalb_Chr23g0272661
